7-cyano-7-deazaguanine biosynthesis in Natronobacterium haloterrestre

Class: Purine metabolism. Proteins placed by automatic annotation (unreviewed entries).

Member: 7-carboxy-7-deazaguanine synthase (EC 4.3.99.3). Genes: queE (SAMN05444422_101776, A0A1I1DL68)
  6-carboxy-5,6,7,8-tetrahydropterin + H(+) = 7-carboxy-7-carbaguanine + NH4(+) [RHEA:27974]
Member: 7-cyano-7-deazaguanine synthase (EC 6.3.4.20). Genes: queC (SAMN05444422_101775, A0A1I1DL58)
  7-carboxy-7-carbaguanine + NH4(+) + 2 ATP = 7-cyano-7-carbaguanine + 2 AMP + 2 diphosphate + 2 H(+) [RHEA:27982]
